A KEGG organism pathway
Organism: Sulfurospirillum barnesii (Prokaryotes > Bacteria > Campylobacterota > Sulfurospirillum)
The steps and any description are KEGG's general ones. This genome's genes are matched to them by orthology.

Reactions:
- 3-Hydroxyanthranilate => Cinnavalininate. 2 3-Hydroxyanthranilate + 4 Oxygen <=> Cinnavalininate + 2 Superoxide + 2 Hydrogen peroxide + 2 H+ (R02670, EC 1.11.1.6). Catalysed by catalase: Sulba_2521.
- 3-Indoleacetonitrile => Indole-3-acetate. 3-Indoleacetonitrile + 2 H2O <=> Indole-3-acetate + Ammonia (R03093, EC 3.5.5.1). Catalysed by nitrilase: Sulba_0544.

The pathway described above: Tryptophan metabolism - Sulfurospirillum barnesii
KEGG pathway sba00380
Class: Metabolism > Amino acid metabolism
